CO2 fixation into oxaloacetate (anaplerotic)

Organism: Zea mays B97
Source: MaizeGDB_E2P2_B97 E2P2 pathway table (computationally predicted pathway/genome database)

Reactions in order:
1. CO2 + H2O <=> hydrogen carbonate + H+ (EC 4.2.1.1; RXN0-5224)
   enzyme: carbonic anhydrase, encoded by Zm00018ab039710, Zm00018ab039720, Zm00018ab085910, Zm00018ab095270, Zm00018ab102730, Zm00018ab103480, Zm00018ab164060, Zm00018ab164080, Zm00018ab182690, Zm00018ab204750, Zm00018ab330740, Zm00018ab406500
2. phosphoenolpyruvate + hydrogen carbonate => phosphate + oxaloacetate (EC 4.1.1.31; PEPCARBOX-RXN)
   enzyme: phosphoenolpyruvate carboxylase, encoded by Zm00018ab048370, Zm00018ab104490, Zm00018ab130510, Zm00018ab212380, Zm00018ab248510, Zm00018ab324370, Zm00018ab363740, Zm00018ab370450, Zm00018ab388350, Zm00018ab401620, Zm00018ab449840

Genes (23): Zm00018ab039710, Zm00018ab039720, Zm00018ab085910, Zm00018ab095270, Zm00018ab102730, Zm00018ab103480, Zm00018ab164060, Zm00018ab164080, Zm00018ab182690, Zm00018ab204750, Zm00018ab330740, Zm00018ab406500, Zm00018ab048370, Zm00018ab104490, Zm00018ab130510, Zm00018ab212380, Zm00018ab248510, Zm00018ab324370, Zm00018ab363740, Zm00018ab370450, Zm00018ab388350, Zm00018ab401620, Zm00018ab449840

Identifier: PWYQT-4429
Synonyms: CO2 fixation into oxaloacetic acid (anaplerotic)
Pathway class: CO2 Fixation
Evidence in the reference record: experimental
References: PMID 12913167

Summary (from the reference record of this pathway):
This anapleurotic pathway replenishes the intermediates of the TCA cycle II (plants and fungi). Whereas in the leaves of C4 and CAM plants, the phosphoenolpyruvate carboxylase catalyzes the primary fixation of atmospheric CO2, in most non-photosynthetic tissues and in the leaves of C3 plants, it is the major anapleurotic enzyme for the replenishement of intermediates of the TCA cycle via oxaloacetate. A number of genes have been identified in Arabidopsis thaliana that are predicted to encore phosphoenolpyruvate carboxylases [PMID 16283377]. However, to date, none of their gene products have been confirmed to catalyze the predicted activity.
